Pathway: Xylene degradation - Bradyrhizobium daqingense
KEGG pathway bdg00622
Organism: Bradyrhizobium daqingense (Prokaryotes > Bacteria > Alphaproteobacteria > Bradyrhizobium)
Projected from a reference pathway through KEGG orthologs, so not all of it need apply to this organism.
Only part of this genome's gene assignments is listed here.
Class: Metabolism > Xenobiotics biodegradation and metabolism

## Reactions
* 2-Hydroxy-2,4-pentadienoate => 4-Hydroxy-2-oxopentanoate. 2-Hydroxy-2,4-pentadienoate + H2O <=> 4-Hydroxy-2-oxopentanoate (R02601, EC 4.2.1.80). Catalysed by 2-keto-4-pentenoate hydratase: LPJ38_04475, LPJ38_16475.
* 4-Methylcatechol => 2-Hydroxy-5-methyl-cis,cis-muconic semialdehyde. 4-Methylcatechol + Oxygen <=> 2-Hydroxy-5-methyl-cis,cis-muconic semialdehyde (R05295, EC 1.13.11.2). Catalysed by catechol 2,3-dioxygenase: LPJ38_11460.
* 2,3-Dihydroxytoluene => 2-Hydroxy-6-keto-2,4-heptadienoate. 2,3-Dihydroxytoluene + Oxygen <=> 2-Hydroxy-6-keto-2,4-heptadienoate (R04089, EC 1.13.11.2). Catalysed by catechol 2,3-dioxygenase: LPJ38_11460.
